Pathway: Benzoate degradation - Chryseobacterium fluminis
KEGG pathway cflu00362
Organism: Chryseobacterium fluminis (Prokaryotes > Bacteria > Bacteroidota > Chryseobacterium)
The steps and any description are KEGG's general ones. This genome's genes are matched to them by orthology.
Class: Metabolism > Xenobiotics biodegradation and metabolism

Reactions:
  3-Oxoadipyl-CoA => Succinyl-CoA + Acetyl-CoA. Succinyl-CoA + Acetyl-CoA <=> CoA + 3-Oxoadipyl-CoA (R00829, EC 2.3.1.16, 2.3.1.174). Catalysed by acetyl-CoA acyltransferase: ODZ84_01505; 3-oxoadipyl-CoA thiolase: pcaF (ODZ84_16960).
  3-Hydroxypimeloyl-CoA => 3-Oxopimeloyl-CoA. 3-Hydroxypimeloyl-CoA + NAD+ <=> 3-Oxopimeloyl-CoA + NADH + H+ (R05305, EC 1.1.1.35). Catalysed by 3-hydroxyacyl-CoA dehydrogenase: ODZ84_01515.
  3-Oxopimeloyl-CoA => Glutaryl-CoA. 3-Oxopimeloyl-CoA + CoA <=> Glutaryl-CoA + Acetyl-CoA (R05586, EC 2.3.1.16). Catalysed by acetyl-CoA acyltransferase: ODZ84_01505.
  Glutaryl-CoA => Crotonoyl-CoA. Glutaryl-CoA + Electron-transferring flavoprotein <=> Crotonoyl-CoA + Reduced electron-transferring flavoprotein + CO2 (R02488, EC 1.3.8.6). Catalysed by glutaryl-CoA dehydrogenase: ODZ84_00900, ODZ84_12975.
  (S)-3-Hydroxybutanoyl-CoA => Acetoacetyl-CoA. (S)-3-Hydroxybutanoyl-CoA + NADP+ <=> Acetoacetyl-CoA + NADPH + H+ (R01976, EC 1.1.1.157). Catalysed by 3-hydroxybutyryl-CoA dehydrogenase: ODZ84_04625, ODZ84_16945.
  Acetoacetyl-CoA => Acetyl-CoA. 2 Acetyl-CoA <=> CoA + Acetoacetyl-CoA (R00238, EC 2.3.1.16, 2.3.1.9). Catalysed by acetyl-CoA C-acetyltransferase: ODZ84_02920, ODZ84_15165; acetyl-CoA acyltransferase: ODZ84_01505.
